# RNA processing > RNA 3'-end processing > snRNA maturation > DSP snRNA processing complex > component DSP1

Organism: Pisum sativum
Source: MapMan bin assignment (PLAZA 5.0)

Genes assigned to this bin (2):
- Psat2g088000
- Psat7g167160

Identifier: 16.3.2.1.1
Parent bin: RNA processing > RNA 3'-end processing > snRNA maturation > DSP snRNA processing complex
